# RNA degradation - Guillardia theta
KEGG pathway gtt03018
Organism: Guillardia theta (Eukaryotes > Protists > other Eukaryota > Cryptomonads)
Derived from the reference map by orthology, which does not show that the pathway is active here.
Class: Genetic Information Processing > Folding, sorting and degradation

[Interactions and regulation (reference wiring, genes placed by orthology)]
  GUITHDRAFT_158861 [PAN2] binds GUITHDRAFT_162975 [PAN3].
  GUITHDRAFT_110695 [PABPC]/GUITHDRAFT_84932 [PABPC] binds GUITHDRAFT_152104 [TOB].
  GUITHDRAFT_110695 [PABPC]/GUITHDRAFT_84932 [PABPC] activates GUITHDRAFT_162975 [PAN3] by binding.
  GUITHDRAFT_110695 [PABPC]/GUITHDRAFT_84932 [PABPC] activates GUITHDRAFT_97567 [CNOT7_8].

[Genes]
  GUITHDRAFT_137339: hypothetical protein [K12584; EC 3.6.1.59]
  GUITHDRAFT_146688: hypothetical protein [K12584; EC 3.6.1.59]
  GUITHDRAFT_74405: hypothetical protein [K12584; EC 3.6.1.59]
  GUITHDRAFT_79107: hypothetical protein [K12584; EC 3.6.1.59]
  GUITHDRAFT_80213: hypothetical protein [K12584; EC 3.6.1.59]
  GUITHDRAFT_158754: hypothetical protein [K03679]
  GUITHDRAFT_76632: hypothetical protein [K03681]
  GUITHDRAFT_76548: hypothetical protein [K12586]
  GUITHDRAFT_49759: hypothetical protein [K12587]
  GUITHDRAFT_155941: hypothetical protein [K12589]
  GUITHDRAFT_104267: hypothetical protein [K11600]
  GUITHDRAFT_101653: hypothetical protein [K12590]
  GUITHDRAFT_147790: hypothetical protein [K03678]
  GUITHDRAFT_67864: hypothetical protein [K12592]
  GUITHDRAFT_83772: hypothetical protein [K03514; EC 2.7.7.19]
  GUITHDRAFT_111376: hypothetical protein [K12598; EC 5.6.2.6]
  GUITHDRAFT_111803: hypothetical protein [K12602]
  GUITHDRAFT_101167: hypothetical protein [K12603; EC 3.1.13.4]
  GUITHDRAFT_119858: hypothetical protein [K12603; EC 3.1.13.4]
  GUITHDRAFT_149551: hypothetical protein [K12603; EC 3.1.13.4]
  GUITHDRAFT_159467: hypothetical protein [K12603; EC 3.1.13.4]
  GUITHDRAFT_165547: hypothetical protein [K12604]
  GUITHDRAFT_122694: hypothetical protein [K12605]
  GUITHDRAFT_87030: hypothetical protein [K12580]
  GUITHDRAFT_97567: hypothetical protein [K12581]
  GUITHDRAFT_69778: hypothetical protein [K12606]
  GUITHDRAFT_164635: hypothetical protein [K12607]
  GUITHDRAFT_65510: hypothetical protein [K12608]
  GUITHDRAFT_143740: hypothetical protein [K14442; EC 5.6.2.6]
  GUITHDRAFT_40761: hypothetical protein [K14442; EC 5.6.2.6]
  GUITHDRAFT_101074: hypothetical protein [K01148; EC 3.1.13.4]
  GUITHDRAFT_152104: hypothetical protein [K14443]
  GUITHDRAFT_110695: hypothetical protein [K13126]
  GUITHDRAFT_84932: hypothetical protein [K13126]
  GUITHDRAFT_158861: hypothetical protein [K12571; EC 3.1.13.4]
  GUITHDRAFT_162975: hypothetical protein [K12572]
  GUITHDRAFT_152140: hypothetical protein [K12612]
  GUITHDRAFT_44660: hypothetical protein [K12613; EC 3.6.1.62]
  GUITHDRAFT_78534: hypothetical protein [K12613; EC 3.6.1.62]
  GUITHDRAFT_71963: hypothetical protein [K12614; EC 5.6.2.7]
  GUITHDRAFT_152240: hypothetical protein [K12620]
  GUITHDRAFT_141784: hypothetical protein [K12621]
  GUITHDRAFT_70214: hypothetical protein [K12622]
  GUITHDRAFT_98209: hypothetical protein [K12623]
  GUITHDRAFT_93594: hypothetical protein [K12624]
  GUITHDRAFT_157136: hypothetical protein [K12625]
  GUITHDRAFT_103637: hypothetical protein [K12626]
  GUITHDRAFT_157257: hypothetical protein [K12627]
  GUITHDRAFT_64091: hypothetical protein [K08311; EC 3.6.1.-]
  GUITHDRAFT_82684: hypothetical protein [K01689; EC 4.2.1.11]
  GUITHDRAFT_86064: hypothetical protein [K01689; EC 4.2.1.11]
  GUITHDRAFT_120492: hypothetical protein [K00962; EC 2.7.7.8]
  GUITHDRAFT_89840: hypothetical protein [K00962; EC 2.7.7.8]
  GUITHDRAFT_146193: hypothetical protein [K03654; EC 5.6.2.4]
  GUITHDRAFT_52059: hypothetical protein [K03654; EC 5.6.2.4]
  cpRecQ (GUITHDRAFT_69634): cpRecQ plastid-targeted DNA helicase [K03654; EC 5.6.2.4]
  GUITHDRAFT_100526: hypothetical protein [K00850; EC 2.7.1.11]
  GUITHDRAFT_163159: hypothetical protein [K00850; EC 2.7.1.11]
  GUITHDRAFT_84956: hypothetical protein [K00850; EC 2.7.1.11]
  GUITHDRAFT_177674: chaperone DnaK, mitochondrial [K04043]
  GUITHDRAFT_108767: hypothetical protein [K04077; EC 5.6.1.7]
